(R)-mevalonate biosynthesis in Laodelphax striatellus

Class: Metabolic intermediate biosynthesis. Proteins placed by automatic annotation (unreviewed entries).

Sub-pathway: (R)-mevalonate from acetyl-CoA
Step 2 of 3: hydroxymethylglutaryl-CoA synthase (EC 2.3.3.10). Genes: LSTR_LSTR008121 (A0A482XBG0)
  acetoacetyl-CoA + acetyl-CoA + H2O = (3S)-3-hydroxy-3-methylglutaryl-CoA + CoA + H(+) [RHEA:10188]
Step 3 of 3: hydroxymethylglutaryl-CoA reductase (NADPH) (EC 1.1.1.34). Genes: LSTR_LSTR003737 (A0A482WZN6)
  (R)-mevalonate + 2 NADP(+) + CoA = (3S)-3-hydroxy-3-methylglutaryl-CoA + 2 NADPH + 2 H(+) [RHEA:15989]
